Metabolic network seed_Seed272561_1 of Chlamydia trachomatis serovar D (strain ATCC VR-885 / DSM 19411 / UW-3/Cx): one group of reactions.

- glutamate racemase (rxn00193): D-glutamate <=> L-glutamate [cytoplasm]
- D-Ribulose-5-phosphate 3-epimerase (rxn01116): D-ribulose 5-phosphate <=> D-xylulose 5-phosphate [cytoplasm]. Genes: peg.122
- ADP-D-glycero-D-manno-heptose 6-epimerase (rxn03511): ADP-D-glycero-beta-D-manno-heptose <=> ADP-L-glycero-beta-D-manno-heptose [cytoplasm]
- dTDP-4-dehydro-6-deoxy-D-glucose 3,5-epimerase (rxn02000): dTDP-4-dehydro-beta-L-rhamnose <=> dTDP-4-dehydro-6-deoxy-alpha-D-glucose [cytoplasm]
- alanine racemase (rxn00283): D-alanine <=> L-alanine [cytoplasm]
- LL-2,6-Diaminoheptanedioate 2-epimerase (rxn01974): meso-2,6-diaminopimelate <=> (2S,6S)-2,6-diaminopimelate [cytoplasm]. Genes: peg.440

Group: Isomerases: racemases and epimerases (EC 5.1)
